Organism: Parasphingorhabdus marina DSM 22363. Proteins placed by automatic annotation (unreviewed entries).

Other members. Genes: SAMN02745824_0666 (A0A1N6CPD2)

Pathway: UDP-alpha-D-xylose biosynthesis (nucleotide-sugar biosynthesis) in Parasphingorhabdus marina DSM 22363.
